A KEGG organism pathway
Organism: Dermacentor albipictus (winter tick) (Eukaryotes > Animals > other Arthropods > Chelicerates)
Genes are placed on KEGG's reference pathway by orthology. The organism may not use every step.

[Genes]
pyd (135904928): (RefSeq) tight junction protein ZO-1 isoform X1 [K05701]
shot (135896460): (RefSeq) dystonin isoform X1 [K10382]
LanA (135896438): (RefSeq) laminin subunit alpha isoform X1 [K06240]
Col4a1 (135906041): (RefSeq) collagen alpha-2(IV) chain [K06237]
135906042: collagen alpha-5(IV) chain-like [K06237]
135917279: collagen alpha-2(IV) chain-like [K06237]
135914901: kazrin-like isoform X1 [K28344]
135902950: hemocyte protein-glutamine gamma-glutamyltransferase-like [K05619; EC 2.3.2.13]
135906633: hemocyte protein-glutamine gamma-glutamyltransferase-like [K05619; EC 2.3.2.13]
135906634: hemocyte protein-glutamine gamma-glutamyltransferase-like [K05619; EC 2.3.2.13]
135906682: hemocyte protein-glutamine gamma-glutamyltransferase-like [K05619; EC 2.3.2.13]
135906685: hemocyte protein-glutamine gamma-glutamyltransferase-like [K05619; EC 2.3.2.13]
135911795: annulin-like [K05619; EC 2.3.2.13]
135911797: annulin-like [K05619; EC 2.3.2.13]
135900651: very long chain fatty acid elongase 4-like [K10249; EC 2.3.1.199]
135914073: very long chain fatty acid elongase 4-like [K10249; EC 2.3.1.199]
135914959: long-chain fatty acid transport protein 4-like [K08745; EC 6.2.1.-]
lace (135896365): (RefSeq) serine palmitoyltransferase 2 [K00654; EC 2.3.1.50]
Spt-I (135908932): (RefSeq) serine palmitoyltransferase 1 [K00654; EC 2.3.1.50]
135911187: 3-dehydrosphinganine reductase-like [K04708; EC 1.1.1.102]
GlcT (135908931): (RefSeq) ceramide glucosyltransferase [K00720; EC 2.4.1.80]
135897563: lysosomal acid glucosylceramidase-like [K01201; EC 3.2.1.45]
135904069: lysosomal acid glucosylceramidase-like isoform X1 [K01201; EC 3.2.1.45]
135904107: putative glucosylceramidase 4 [K01201; EC 3.2.1.45]
135905452: putative glucosylceramidase 4 isoform X1 [K01201; EC 3.2.1.45]
135905453: lysosomal acid glucosylceramidase-like [K01201; EC 3.2.1.45]
135905478: lysosomal acid glucosylceramidase-like isoform X3 [K01201; EC 3.2.1.45]
mts (135918199): (RefSeq) serine/threonine-protein phosphatase 2A catalytic subunit beta isoform isoform X1 [K04382; EC 3.1.3.16]
Pp2A-29B (135903780): (RefSeq) serine/threonine-protein phosphatase 2A 65 kDa regulatory subunit [K03456]
tws (135907921): (RefSeq) serine/threonine-protein phosphatase 2A 55 kDa regulatory subunit [K04354]
135898120: serine/threonine-protein phosphatase 2A regulatory subunit B'' subunit alpha-like [K11583]
135902569: serine/threonine-protein phosphatase 2A regulatory subunit B'' subunit beta-like isoform X1 [K11583]
135908200: platelet binding protein GspB isoform X3 [K11583]
135910159: serine/threonine-protein phosphatase 2A regulatory subunit B'' subunit gamma-like [K11583]
135912252: serine/threonine-protein phosphatase 2A 56 kDa regulatory subunit epsilon isoform-like isoform X4 [K11584]
wrd (139050554): (RefSeq) serine/threonine-protein phosphatase 2A 56 kDa regulatory subunit gamma isoform isoform X1 [K11584]
135904082: proprotein convertase subtilisin/kexin type 4-like isoform X1 [K01349; EC 3.4.21.75]
135897955: trypsin-7-like [K08664; EC 3.4.21.-]
135907609: venom peptide isomerase heavy chain-like [K08664; EC 3.4.21.-]
135907616: trypsin-1-like isoform X1 [K08664; EC 3.4.21.-]
135907652: chymotrypsin-1-like [K08664; EC 3.4.21.-]
135907667: serine proteinase stubble-like isoform X1 [K08664; EC 3.4.21.-]
135907687: chymotrypsin-1-like [K08664; EC 3.4.21.-]
135907689: chymotrypsinogen A-like [K08664; EC 3.4.21.-]
135912099: trypsin-like [K08664; EC 3.4.21.-]
135912121: venom peptide isomerase heavy chain-like isoform X3 [K08664; EC 3.4.21.-]
135914429: trypsin alpha-4-like isoform X1 [K08664; EC 3.4.21.-]
139050384: serine proteinase stubble-like [K08664; EC 3.4.21.-]
139050901: venom protease-like [K08664; EC 3.4.21.-]
139059145: serine protease 33-like isoform X1 [K08664; EC 3.4.21.-]
135908657: uncharacterized protein [K24552; EC 3.4.23.-]
135914747: uncharacterized protein [K24552; EC 3.4.23.-]
135910644: bleomycin hydrolase [K01372; EC 3.4.22.40]
139049149: histidine ammonia-lyase-like [K01745; EC 4.3.1.3]

This pathway is Cornified envelope formation - Dermacentor albipictus (winter tick).
KEGG pathway dalb04382
Class: Organismal Systems > Development and regeneration
